7,8-dihydroneopterin triphosphate biosynthesis in Isoptericola sediminis

Class: Cofactor biosynthesis. Proteins placed by automatic annotation (unreviewed entries).

Sub-pathway: 7,8-dihydroneopterin triphosphate from GTP
Step 1 of 1: GTP cyclohydrolase I (EC 3.5.4.16). Genes: folE (HLI28_00685, A0A849KBU4)
  GTP + H2O = 7,8-dihydroneopterin 3'-triphosphate + formate + H(+) [RHEA:17473]
